Heme O biosynthesis in Gelidibacter sediminis

Class: Porphyrin-containing compound metabolism. Proteins placed by automatic annotation (unreviewed entries).

Sub-pathway: heme O from protoheme
Step 1 of 1: heme o synthase (EC 2.5.1.141). Genes: ctaB (BXY82_1210, A0A4R7QA72)
  heme b + (2E,6E)-farnesyl diphosphate + H2O = Fe(II)-heme o + diphosphate [RHEA:28070]
